DTDP-L-rhamnose biosynthesis in Rhizomicrobium palustre

Class: Carbohydrate biosynthesis. Proteins placed by automatic annotation (unreviewed entries).

Member: dTDP-4-dehydrorhamnose 3,5-epimerase (EC 5.1.3.13). Genes: FHS83_001672 (A0A846MXP0)
  dTDP-4-dehydro-6-deoxy-alpha-D-glucose = dTDP-4-dehydro-beta-L-rhamnose [RHEA:16969]
Member: dTDP-4-dehydrorhamnose reductase (EC 1.1.1.133). Genes: FHS83_001673 (A0A846MYR3), FHS83_001670 (A0A846MZB6)
  dTDP-beta-L-rhamnose + NADP(+) = dTDP-4-dehydro-beta-L-rhamnose + NADPH + H(+) [RHEA:21796]
